FBN2: predicted functional interactions
Reactome functional interaction network. Organism: Homo sapiens.

- FBN2 has a predicted functional interaction (classifier score) with FBN1 (0.92).